# Selenocompound metabolism - Trichormus variabilis
KEGG pathway ava00450
Organism: Trichormus variabilis (Prokaryotes > Bacteria > Cyanobacteriota > Trichormus)
Projected from a reference pathway through KEGG orthologs, so not all of it need apply to this organism.
Class: Metabolism > Metabolism of other amino acids

## Reactions
L-Selenocysteine => L-Alanine + Hydrogen selenide. L-Selenocysteine + Reduced acceptor <=> Hydrogen selenide + L-Alanine + Acceptor (R03599, EC 4.4.1.16). Catalysed by cysteine desulfurase / selenocysteine lyase: Ava_0427.
Selenate => Adenylyl selenate. ATP + Selenate <=> Diphosphate + Adenylyl selenate (R04929, EC 2.7.7.4). Catalysed by sulfate adenylyltransferase: Ava_2382.
Selenohomocysteine => L-Selenomethionine. Selenohomocysteine + 5-Methyltetrahydropteroyltri-L-glutamate <=> L-Selenomethionine + Tetrahydropteroyltri-L-glutamate (R09365, EC 2.1.1.13). Catalysed by 5-methyltetrahydrofolate--homocysteine methyltransferase: Ava_3052.
L-Selenomethionine => Selenomethionyl-tRNA(Met). ATP + L-Selenomethionine + tRNA(Met) <=> AMP + Diphosphate + Selenomethionyl-tRNA(Met) (R04773, EC 6.1.1.10). Catalysed by methionyl-tRNA synthetase: Ava_2723.
Selenite => Hydrogen selenide. Hydrogen selenide + 3 NADP+ + 3 H2O <=> Selenite + 3 NADPH + 5 H+ (R03596, EC 1.8.1.9). Catalysed by thioredoxin reductase (NADPH): Ava_4637, Ava_3376.
Methylselenic acid => Methaneselenol. 2 NADPH + 2 H+ + Methylselenic acid <=> 2 NADP+ + 2 H2O + Methaneselenol (R09372, EC 1.8.1.9). Catalysed by thioredoxin reductase (NADPH): Ava_4637, Ava_3376.
